Pyrimidine degradation in Allomuricauda ruestringensis DSM 13258

Genome GCF_000224085.1 (Bacteroidota); 6 of 7 orthologous groups present.

- SsuD, Pyrimidine monooxygenase RutA (COG2141; EC 1.14.99.46): MURRU_RS14015 (WP_014034133.1, 347 aa)
- PncA, Ureidoacrylate amidohydrolase (COG1335; EC 3.5.1.110): MURRU_RS05360 (WP_014032412.1, 184 aa)
- RidA, Enamine deaminase RidA (COG0251; EC 3.5.99.10): MURRU_RS03085 (WP_014031958.1, 150 aa), MURRU_RS11380 (WP_014033616.1, 126 aa), MURRU_RS17000 (WP_014034721.1, 155 aa)
- NfnB, Malonic semialdehyde reductase (COG0778; EC 1.1.1.298): MURRU_RS08490 (WP_014033050.1, 184 aa), MURRU_RS10575 (WP_014033463.1, 210 aa), MURRU_RS13385 (WP_014034010.1, 209 aa)
- YdfG, 3-hydroxy acid dehydrogenase (COG4221; 1.1.1.298;EC 1.1.1.381): MURRU_RS00445 (WP_014031433.1, 280 aa), MURRU_RS05775 (WP_014032500.1, 251 aa), MURRU_RS06000 (WP_014032542.1, 236 aa), MURRU_RS13060 (WP_014033946.1, 234 aa)
- RutF, NADH-flavin reductase (COG1853; EC 1.5.1.42): MURRU_RS08975 (WP_014033146.1, 289 aa)
Not found in this genome: UraA (COG2233)
